A KEGG organism pathway
Organism: Bacillus licheniformis ATCC 14580 (Prokaryotes > Bacteria > Bacilli > Bacillus)
Derived from the reference map by orthology, which does not show that the pathway is active here.

## Reaction sequence 1
1) L-Methionine => S-Adenosyl-L-methionine. Orthophosphate + Diphosphate + S-Adenosyl-L-methionine <=> ATP + L-Methionine + H2O (R00177, EC 2.5.1.6). Catalysed by S-adenosylmethionine synthetase: metK (BL02632).
2) S-Adenosyl-L-methionine => S-Adenosylmethioninamine. S-Adenosyl-L-methionine + H+ <=> S-Adenosylmethioninamine + CO2 (R00178, EC 4.1.1.50). Catalysed by S-adenosylmethionine decarboxylase: speD (BL00389).
3) S-Adenosylmethioninamine => 5'-Methylthioadenosine. S-Adenosylmethioninamine + Putrescine <=> 5'-Methylthioadenosine + Spermidine (R01920, EC 2.5.1.16). Catalysed by spermidine synthase: speE (BL03920).
4) 5'-Methylthioadenosine => 5-Methylthio-D-ribose. 5'-Methylthioadenosine + H2O <=> Adenine + 5-Methylthio-D-ribose (R01401, EC 3.2.2.9). Catalysed by adenosylhomocysteine nucleosidase: mtn (BL02020).
5) 5-Methylthio-D-ribose => S-Methyl-5-thio-D-ribose 1-phosphate. ATP + 5-Methylthio-D-ribose <=> ADP + S-Methyl-5-thio-D-ribose 1-phosphate (R04143, EC 2.7.1.100). Catalysed by 5-methylthioribose kinase: mtnK (BL03633).
  Alternative to steps 4-5: 5'-Methylthioadenosine => S-Methyl-5-thio-D-ribose 1-phosphate. 5'-Methylthioadenosine + Orthophosphate <=> Adenine + S-Methyl-5-thio-D-ribose 1-phosphate (R01402, EC 2.4.2.28). Catalysed by purine-nucleoside/S-methyl-5'-thioadenosine phosphorylase / adenosine deaminase: ylmD (BL02260).
6) S-Methyl-5-thio-D-ribose 1-phosphate <=> S-Methyl-5-thio-D-ribulose 1-phosphate (R04420, EC 5.3.1.23). Catalysed by methylthioribose-1-phosphate isomerase: mtnS (BL03632).
7) S-Methyl-5-thio-D-ribulose 1-phosphate => 2,3-Diketo-5-methylthiopentyl-1-phosphate. S-Methyl-5-thio-D-ribulose 1-phosphate <=> 2,3-Diketo-5-methylthiopentyl-1-phosphate + H2O (R07392, EC 4.2.1.109). Catalysed by methylthioribulose-1-phosphate dehydratase: mtnB (BL03541).
8) 2,3-Diketo-5-methylthiopentyl-1-phosphate <=> 2-Hydroxy-3-keto-5-methylthiopentenyl-1-phosphate (R07393, EC 5.3.2.5). Catalysed by 2,3-diketo-5-methylthiopentyl-1-phosphate enolase: mtnW (BL03540).
9) 2-Hydroxy-3-keto-5-methylthiopentenyl-1-phosphate => 1,2-Dihydroxy-5-(methylthio)pent-1-en-3-one. 2-Hydroxy-3-keto-5-methylthiopentenyl-1-phosphate + H2O <=> 1,2-Dihydroxy-5-(methylthio)pent-1-en-3-one + Orthophosphate (R07394, EC 3.1.3.87). Catalysed by 2-hydroxy-3-keto-5-methylthiopentenyl-1-phosphate phosphatase: mtnB, BL00251.
10) 1,2-Dihydroxy-5-(methylthio)pent-1-en-3-one => 4-Methylthio-2-oxobutanoic acid. 1,2-Dihydroxy-5-(methylthio)pent-1-en-3-one + Oxygen <=> 4-Methylthio-2-oxobutanoic acid + Formate (R07364, EC 1.13.11.54). Catalysed by 1,2-dihydroxy-3-keto-5-methylthiopentene dioxygenase: mtnZ (BL03542).
11) 4-Methylthio-2-oxobutanoic acid <=> L-Methionine. L-Glutamine + 4-Methylthio-2-oxobutanoic acid <=> 2-Oxoglutaramate + L-Methionine (R12507, EC 2.6.1.117). Catalysed by L-glutamine---4-(methylsulfanyl)-2-oxobutanoate aminotransferase: mtnV (BL03539).

## Reaction sequence 2 (genes listed for only part of it)
1) L-Aspartate => 4-Phospho-L-aspartate. ATP + L-Aspartate <=> ADP + 4-Phospho-L-aspartate (R00480, EC 2.7.2.4). Catalysed by aspartate kinase: lysC (BL00324), yclM (BL01851), dapG (BL01209).
2) 4-Phospho-L-aspartate => L-Aspartate 4-semialdehyde. L-Aspartate 4-semialdehyde + Orthophosphate + NADP+ <=> 4-Phospho-L-aspartate + NADPH + H+ (R02291, EC 1.2.1.11). Catalysed by aspartate-semialdehyde dehydrogenase: asd (BL01210).
3) L-Aspartate 4-semialdehyde <=> L-Homoserine. L-Homoserine + NAD+ <=> L-Aspartate 4-semialdehyde + NADH + H+ (R01773, EC 1.1.1.3). Catalysed by homoserine dehydrogenase: hom (BL02137). Alternatively: L-Homoserine + NADP+ <=> L-Aspartate 4-semialdehyde + NADPH + H+ (R01775, EC 1.1.1.3). Catalysed by homoserine dehydrogenase: hom.
4) L-Homoserine <=> O-Succinyl-L-homoserine. Succinyl-CoA + L-Homoserine <=> CoA + O-Succinyl-L-homoserine (R01777, EC 2.3.1.46). Catalysed by homoserine O-succinyltransferase/O-acetyltransferase: metA (BL01365).
5) O-Succinyl-L-homoserine => L-Cystathionine. O-Succinyl-L-homoserine + L-Cysteine <=> L-Cystathionine + Succinate (R03260, EC 2.5.1.48). Catalysed by cystathionine gamma-synthase: yjcI (BL02660).
6) From the product of step 3: L-Homoserine => O-Phospho-L-homoserine. ATP + L-Homoserine <=> ADP + O-Phospho-L-homoserine (R01771, EC 2.7.1.39). Catalysed by homoserine kinase: thrB (BL02135).
7) O-Phospho-L-homoserine => L-Cystathionine. Reaction R13363. No gene is listed for this step.
8) L-Cystathionine => L-Homocysteine. L-Cystathionine + H2O <=> L-Homocysteine + Ammonia + Pyruvate (R01286, EC 4.4.1.13). Catalysed by cysteine-S-conjugate beta-lyase: yjcJ (BL02659); cysteine-S-conjugate beta-lyase: patB (BL02532).
9) L-Homocysteine => L-Methionine. 5-Methyltetrahydrofolate + L-Homocysteine <=> Tetrahydrofolate + L-Methionine (R00946, EC 2.1.1.13). Catalysed by 5-methyltetrahydrofolate--homocysteine methyltransferase: metH (BL01308); methionine synthase / methylenetetrahydrofolate reductase (NADH): yitJ (BL01307). Alternatively: 5-Methyltetrahydropteroyltri-L-glutamate + L-Homocysteine <=> Tetrahydropteroyltri-L-glutamate + L-Methionine (R04405, EC 2.1.1.14). Catalysed by 5-methyltetrahydropteroyltriglutamate--homocysteine methyltransferase: metE (BL03738).

## Reaction sequence 3
1) L-Methionine => S-Adenosyl-L-methionine. Reaction R00177 (metK), as in step 1 of reaction sequence 1.
2) S-Adenosyl-L-methionine <=> S-Adenosyl-L-homocysteine (R10404, EC 2.1.1.-). Catalysed by putative AdoMet-dependent methyltransferase: yrrT (BL02021).
3) S-Adenosyl-L-homocysteine => S-Ribosyl-L-homocysteine. S-Adenosyl-L-homocysteine + H2O <=> S-Ribosyl-L-homocysteine + Adenine (R00194, EC 3.2.2.9). Catalysed by adenosylhomocysteine nucleosidase: mtn.
4) S-Ribosyl-L-homocysteine => L-Homocysteine. S-Ribosyl-L-homocysteine <=> (S)-4,5-Dihydroxypentane-2,3-dione + L-Homocysteine (R01291, EC 4.4.1.21). Catalysed by S-ribosylhomocysteine lyase: luxS (BL05306).
5) L-Homocysteine => L-Cystathionine. O-Acetyl-L-serine + L-Homocysteine <=> L-Cystathionine + Acetate (R10305, EC 2.5.1.134). Catalysed by cystathionine beta-synthase (O-acetyl-L-serine): yrhA (BL02019).
6) L-Cystathionine <=> L-Cysteine. L-Cystathionine + H2O <=> L-Cysteine + Ammonia + 2-Oxobutanoate (R01001, EC 4.4.1.1). Catalysed by cystathionine gamma-lyase / homocysteine desulfhydrase: yrhB (BL02018).

## Reaction sequence 4
1) L-Serine <=> O-Acetyl-L-serine. L-Serine + Acetyl-CoA <=> O-Acetyl-L-serine + CoA (R00586, EC 2.3.1.30). Catalysed by serine O-acetyltransferase: cysE (BL03268), cysEA (BL01516).
2) O-Acetyl-L-serine + Hydrogen sulfide => L-Cysteine. O-Acetyl-L-serine + Hydrogen sulfide <=> L-Cysteine + Acetate (R00897, EC 2.5.1.47). Catalysed by cysteine synthase: cysK (BL00857), ytkP (BL00070).

## Further reactions
  5'-Methylthioadenosine => 5'-S-Methyl-5'-thioinosine. 5'-Methylthioadenosine + H2O <=> 5'-S-Methyl-5'-thioinosine + Ammonia (R09660, EC 3.5.4.31). Catalysed by 5-methylthioadenosine/S-adenosylhomocysteine deaminase: BL01390.
  1,2-Dihydroxy-5-(methylthio)pent-1-en-3-one => 3-(Methylthio)propanoate. 1,2-Dihydroxy-5-(methylthio)pent-1-en-3-one + Oxygen <=> 3-(Methylthio)propanoate + Formate + CO (R07363, EC 1.13.11.53). Catalysed by 1,2-dihydroxy-3-keto-5-methylthiopentene dioxygenase: mtnZ.
  L-Homocysteine => L-Methionine. S-Methyl-L-methionine + L-Homocysteine <=> 2 L-Methionine (R11063, EC 2.1.1.10). Catalysed by homocysteine S-methyltransferase: ybgG (BL01781).
  S-Inosyl-L-homocysteine => S-Adenosyl-L-homocysteine. S-Adenosyl-L-homocysteine + H2O <=> S-Inosyl-L-homocysteine + Ammonia (R00193, EC 3.5.4.28). Catalysed by 5-methylthioadenosine/S-adenosylhomocysteine deaminase: BL01390.
  L-Homoserine => O-Acetyl-L-homoserine. Acetyl-CoA + L-Homoserine <=> CoA + O-Acetyl-L-homoserine (R01776, EC 2.3.1.31). Catalysed by homoserine O-succinyltransferase/O-acetyltransferase: metA.
  O-Acetyl-L-homoserine => L-Homocysteine. O-Acetyl-L-homoserine + Thiosulfate + Thioredoxin + H+ <=> L-Homocysteine + Sulfite + Thioredoxin disulfide + Acetate (R02026). Catalysed by cystathionine gamma-synthase: yjcI.
  O-Acetyl-L-homoserine => L-Cystathionine. O-Acetyl-L-homoserine + L-Cysteine <=> L-Cystathionine + Acetate (R03217, EC 2.5.1.48). Catalysed by cystathionine gamma-synthase: yjcI.
  O-Succinyl-L-homoserine => 2-Oxobutanoate. O-Succinyl-L-homoserine + H2O <=> 2-Oxobutanoate + Succinate + Ammonia (R00999, EC 2.5.1.48). Catalysed by cystathionine gamma-synthase: yjcI.
  2-Oxobutanoate <=> (S)-2-Aminobutanoate. (S)-2-Aminobutanoate + 2-Oxoglutarate <=> 2-Oxobutanoate + L-Glutamate (R10991, EC 2.6.1.42). Catalysed by branched-chain amino acid aminotransferase: BL00607, ywaA (BL03930).
  O-Succinyl-L-homoserine => L-Homocysteine. O-Succinyl-L-homoserine + Hydrogen sulfide <=> L-Homocysteine + Succinate (R01288, EC 2.5.1.48). Catalysed by cystathionine gamma-synthase: yjcI.
  L-Cysteine <=> Pyruvate. L-Cysteine + H2O <=> Hydrogen sulfide + Pyruvate + Ammonia (R00782, EC 4.4.1.1, 4.4.1.13). Catalysed by cysteine-S-conjugate beta-lyase: yjcJ; cysteine-S-conjugate beta-lyase: patB; cystathionine gamma-lyase / homocysteine desulfhydrase: yrhB.
  3-Sulfino-L-alanine => 3-Sulfinylpyruvate. 3-Sulfino-L-alanine + 2-Oxoglutarate <=> 3-Sulfinylpyruvate + L-Glutamate (R02619, EC 2.6.1.1). Catalysed by aspartate aminotransferase: aspB (BL02746).
  Mercaptopyruvate => 3-Mercaptolactate. 3-Mercaptolactate + NAD+ <=> Mercaptopyruvate + NADH + H+ (R03104, EC 1.1.1.27). Catalysed by L-lactate dehydrogenase: ldh (BL01703).
  Mercaptopyruvate => Pyruvate. Mercaptopyruvate + Thioredoxin <=> Hydrogen sulfide + Pyruvate + Thioredoxin disulfide (R03105, EC 2.8.1.2). Catalysed by thiosulfate/3-mercaptopyruvate sulfurtransferase: BL01805.
  L-Cysteine <=> Mercaptopyruvate. L-Cysteine + 2-Oxoglutarate <=> Mercaptopyruvate + Glutamate (R00896, EC 2.6.1.1). Catalysed by aspartate aminotransferase: aspB.
  L-Cysteate <=> 3-Sulfopyruvate. L-Cysteate + 2-Oxoglutarate <=> 3-Sulfopyruvate + L-Glutamate (R02433, EC 2.6.1.1). Catalysed by aspartate aminotransferase: aspB.
  L-Cystine => Thiocysteine. L-Cystine + H2O <=> Pyruvate + Ammonia + Thiocysteine (R02408, EC 4.4.1.1, 4.4.1.13). Catalysed by cysteine-S-conjugate beta-lyase: yjcJ; cysteine-S-conjugate beta-lyase: patB; cystathionine gamma-lyase / homocysteine desulfhydrase: yrhB.
  L-Serine => Dehydroalanine. L-Serine <=> Dehydroalanine + H2O (R00590, EC 4.3.1.17). Catalysed by L-serine dehydratase: sdaAB (BL02309), sdaAA (BL02310).
  O-Phospho-L-serine <=> 3-Phosphonooxypyruvate. O-Phospho-L-serine + 2-Oxoglutarate <=> 3-Phosphonooxypyruvate + L-Glutamate (R04173, EC 2.6.1.52). Catalysed by phosphoserine aminotransferase: serC (BL05093).
  3-Phosphonooxypyruvate <=> 3-Phospho-D-glycerate. 3-Phospho-D-glycerate + NAD+ <=> 3-Phosphonooxypyruvate + NADH + H+ (R01513, EC 1.1.1.95). Catalysed by D-3-phosphoglycerate dehydrogenase / 2-oxoglutarate reductase: serA (BL00647).
  O-Phospho-L-serine => L-Cysteine. O-Phospho-L-serine + Hydrogen sulfide <=> L-Cysteine + Orthophosphate (R07274, EC 2.5.1.47). Catalysed by cysteine synthase: cysK, ytkP.
  L-Methionine S-oxide => L-Methionine. L-Methionine + Thioredoxin disulfide + H2O <=> L-Methionine S-oxide + Thioredoxin (R02025, EC 1.8.4.14). Catalysed by L-methionine (R)-S-oxide reductase: ytsP (BL00373).
  (2R)-3-Sulfolactate <=> 3-Sulfopyruvate. (2R)-3-Sulfolactate + NAD+ <=> 3-Sulfopyruvate + NADH + H+ (R07136, EC 1.1.1.37). Catalysed by malate dehydrogenase: mdh (BL00397).

## Compounds on the reference map, across all species
S-Adenosyl-L-methionine; S-Adenosyl-L-homocysteine; Pyruvate; L-Alanine; L-Aspartate; Glutathione; Sulfate; L-Serine; L-Methionine; Sulfite; L-Cysteine; 2-Oxobutanoate; L-Homocysteine; 5'-Methylthioadenosine; 3-Phospho-D-glycerate; L-Homoserine; Hydrogen sulfide; Methanethiol; L-Aspartate 4-semialdehyde; L-Cystine; L-Cysteate; 3-Sulfino-L-alanine; D-Cysteine; Mercaptopyruvate; O-Acetyl-L-serine; O-Phospho-L-serine; O-Acetyl-L-homoserine; O-Succinyl-L-homoserine; S-Adenosylmethioninamine; 4-Methylthio-2-oxobutanoic acid; 1-Aminocyclopropane-1-carboxylate; L-Homocystine; Thiocysteine; Dehydroalanine; L-Cystathionine; (S)-2-Aminobutanoate; L-Methionine S-oxide; 4-Phospho-L-aspartate; 5-Methylthio-D-ribose; N-Formylmethionine; 3-Phosphonooxypyruvate; S-Inosyl-L-homocysteine; S-Ribosyl-L-homocysteine; S-Methyl-5-thio-D-ribose 1-phosphate; S-Methyl-5-thio-D-ribulose 1-phosphate; Nicotianamine; Aminoacyl-L-methionine; S-Glutathionyl-L-cysteine; 3-Sulfinylpyruvate; 3-Sulfopyruvate; 3-Mercaptolactate; S-Sulfo-L-cysteine; Ethylene; 3-(Methylthio)propanoate; Sulfur dioxide; 1-Deoxy-D-xylulose 5-phosphate; HSO3-; (S)-3-Sulfolactate; (2R)-3-Sulfolactate; 1,2-Dihydroxy-5-(methylthio)pent-1-en-3-one; 2,3-Diketo-5-methylthiopentyl-1-phosphate; 2-Hydroxy-3-keto-5-methylthiopentenyl-1-phosphate; N-Acyl-L-homoserine lactone; 5'-S-Methyl-5'-thioinosine; gamma-L-Glutamyl-L-2-aminobutyrate; Ophthalmate; S-Methyl-1-thio-D-xylulose 5-phosphate

This pathway is Cysteine and methionine metabolism - Bacillus licheniformis ATCC 14580.
KEGG pathway bli00270
Class: Metabolism > Amino acid metabolism

Cysteine and methionine are sulfur-containing amino acids. Cysteine is synthesized from serine through different pathways in different organism groups. In bacteria and plants, cysteine is converted from serine (via acetylserine) by transfer of hydrogen sulfide. In animals, methionine-derived homocysteine is used as sulfur source and its condensation product with serine (cystathionine) is converted to cysteine. Cysteine is metabolized to pyruvate in multiple routes. Methionine is an essential amino acid, which animals cannot synthesize. In bacteria and plants, methionine is synthesized from aspartate. S-Adenosylmethionine (SAM), synthesized from methionine and ATP, is a methyl group donor in many important transfer reactions including DNA methylation for regulation of gene expression. SAM may also be used to regenerate methionine in the methionine salvage pathway.

## Modules complete in this genome
  Cysteine biosynthesis, serine => cysteine (M00021)
  Methionine salvage pathway (M00034)
  Methionine biosynthesis, aspartate => homoserine => methionine (M00017)
  Cysteine biosynthesis, methionine => cysteine (M00609)

## Related pathways
  Glycolysis / Gluconeogenesis; Alanine, aspartate and glutamate metabolism; Glycine, serine and threonine metabolism; Valine, leucine and isoleucine biosynthesis; Taurine and hypotaurine metabolism; Glutathione metabolism; Pyruvate metabolism; Propanoate metabolism; Pantothenate and CoA biosynthesis; Terpenoid backbone biosynthesis; Sulfur metabolism
